Trehalose degradation in Erwinia piriflorinigrans CFBP 5888

Class: Glycan degradation. Proteins placed by automatic annotation (unreviewed entries).

Sub-pathway: D-glucose from alpha,alpha-trehalose
Step 1 of 1: alpha,alpha-trehalase (EC 3.2.1.28). Genes: treF (EPIR_3342, V5ZBR4)
  alpha,alpha-trehalose + H2O = alpha-D-glucose + beta-D-glucose [RHEA:32675]
